D-ribose degradation in Ewingella americana ATCC 33852

Class: Carbohydrate metabolism. Proteins placed by automatic annotation (unreviewed entries).

Sub-pathway: D-ribose 5-phosphate from beta-D-ribopyranose
Step 1 of 2: D-ribose pyranase (EC 5.4.99.62). Genes: rbsD (GEAM_3677, A0A085G4R0)
  beta-D-ribopyranose = beta-D-ribofuranose [RHEA:25432]
Step 2 of 2: ribokinase (EC 2.7.1.15). Genes: rbsK (GEAM_3681, A0A085G4R4), rbsK (GEAM_3025, A0A085G673), rbsK (GEAM_1569, A0A085GE95)
  D-ribose + ATP = D-ribose 5-phosphate + ADP + H(+) [RHEA:13697]
